Organism: Acer truncatum
Source: MapMan bin assignment (PLAZA 5.0)

Genes assigned to this bin (29):
Atru.chr1.940, Atru.chr12.112, Atru.chr11.1093, Atru.chr3.276, Atru.chr12.185, Atru.chr1.2598, Atru.chr13.742, Atru.chr3.2867, Atru.chr9.1640, Atru.chr9.1809, Atru.chr9.40, Atru.chr7.1735, Atru.chr1.285, Atru.chr4.2538, Atru.chr8.79, Atru.chr5.2586, Atru.chr7.891, Atru.chr4.390, Atru.chr8.1666, Atru.chr11.2294, Atru.chr1.1614, Atru.chr11.174, Atru.chr10.2345, Atru.chr1.4070, Atru.chr1.867,
Atru.chr5.1874, Atru.chr7.1271, Atru.chr11.239, Atru.chr10.808

MapMan bin: Protein modification > phosphorylation > TKL protein kinase superfamily > protein kinase (LRR-III)
Identifier: 18.4.1.3
Parent bin: Protein modification > phosphorylation > TKL protein kinase superfamily
